Organism: Populus trichocarpa
Source: MapMan bin assignment (PLAZA 5.0)

Genes assigned to this bin (1):
- LOC7496485 (protein TRIGALACTOSYLDIACYLGLYCEROL 4, chloroplastic)

MapMan bin: Lipid metabolism > lipid trafficking > endoplasmic reticulum-plastid lipid transfer > lipid trafficking cofactor (TGD4)
Identifier: 5.8.2.3
Parent bin: Lipid metabolism > lipid trafficking > endoplasmic reticulum-plastid lipid transfer
